Organism: Blastochloris viridis ATCC 19567, genome GCF_001402875.1 (Alphaproteobacteria); 15 of 15 orthologous groups of one pathway present.

- AccA, Acetyl-CoA carboxylase alpha subunit (COG0825; EC 6.4.1.2): BVIR_RS01395 (WP_145911909.1, 317 aa)
- AccB, Biotin carboxyl carrier protein (COG0511): BVIR_RS05390 (WP_055036768.1, 158 aa), BVIR_RS15405 (WP_055038433.1, 1202 aa)
- AccC, Biotin carboxylase (COG0439; EC 6.3.4.14): BVIR_RS05385 (WP_055036767.1, 449 aa)
- AccD, Acetyl-CoA carboxylase beta subunit (COG0777; EC 6.4.1.2): BVIR_RS15780 (WP_055038490.1, 317 aa)
- FabD, Malonyl CoA-acyl carrier protein transacylase (COG0331; EC 2.3.1.39): BVIR_RS03300 (WP_055036421.1, 315 aa)
- FabH, 3-oxoacyl-[acyl-carrier-protein] synthase III (COG0332; EC 2.3.1.41;EC 2.3.1.180): BVIR_RS10580 (WP_082416995.1, 325 aa)
- FabG, 3-oxoacyl-[acyl-carrier-protein] reductase (COG1028; EC 1.1.1.100): BVIR_RS00735 (WP_055036008.1, 241 aa), BVIR_RS01845 (WP_055036178.1, 255 aa), BVIR_RS02075 (WP_055036219.1, 229 aa), BVIR_RS03305 (WP_055036422.1, 245 aa), BVIR_RS03720 (WP_055036490.1, 253 aa), BVIR_RS05135 (WP_055036726.1, 255 aa), BVIR_RS06340 (WP_055036934.1, 260 aa), BVIR_RS08170 (WP_055037240.1, 253 aa), BVIR_RS09545 (WP_055037458.1, 252 aa), BVIR_RS09560 (WP_055037461.1, 271 aa), BVIR_RS10465 (WP_055037614.1, 273 aa), BVIR_RS11140 (WP_055037728.1, 279 aa), BVIR_RS14570 (WP_055038297.1, 260 aa), BVIR_RS15200 (WP_055038397.1, 253 aa)
- FabA, 3-hydroxymyristoyl/3-hydroxydecanoyl-[acyl carrier protein] dehydratase (COG0764; EC 4.2.1.59): BVIR_RS05150 (WP_055036729.1, 165 aa), BVIR_RS11785 (WP_055037839.1, 154 aa), BVIR_RS15325 (WP_055038417.1, 193 aa)
- FabI, Enoyl-[acyl-carrier-protein] reductase (COG0623; EC 1.3.1.9): BVIR_RS09525 (WP_055037454.1, 271 aa), BVIR_RS15335 (WP_055038419.1, 286 aa)
- FabB, 3-oxoacyl-[acyl-carrier-protein] synthase (COG0304; EC 2.3.1.41): BVIR_RS01705 (WP_055036157.1, 750 aa), BVIR_RS03315 (WP_055038644.1, 420 aa), BVIR_RS05140 (WP_055036727.1, 427 aa), BVIR_RS05145 (WP_055036728.1, 394 aa), BVIR_RS15330 (WP_055038418.1, 406 aa)
- PaaJ, Acetyl-CoA acetyltransferase (COG0183; EC 2.3.1.9): BVIR_RS00730 (WP_055036007.1, 392 aa), BVIR_RS01840 (WP_055036177.1, 396 aa), BVIR_RS08175 (WP_055037241.1, 417 aa), BVIR_RS08585 (WP_055038776.1, 380 aa), BVIR_RS10485 (WP_055037618.1, 378 aa)
- FadB, 3-hydroxyacyl-CoA dehydrogenase (COG1250; EC 1.1.1.35): BVIR_RS00865 (WP_055038580.1, 293 aa), BVIR_RS04140 (WP_060832924.1, 384 aa), BVIR_RS10480 (WP_055037617.1, 773 aa)
- CaiD, Enoyl-CoA hydratase/carnithine racemase (COG1024; EC 4.2.1.17;EC 4.2.1.149): BVIR_RS04055 (WP_055036544.1, 342 aa), BVIR_RS06555 (WP_055036970.1, 267 aa), BVIR_RS08185 (WP_055037243.1, 275 aa), BVIR_RS10480 (WP_055037617.1, 773 aa), BVIR_RS10740 (WP_055037656.1, 271 aa), BVIR_RS14535 (WP_055038292.1, 187 aa), BVIR_RS15470 (WP_055038442.1, 256 aa)
- CaiA, Acyl-CoA dehydrogenase (COG1960; EC 1.3.99.-): BVIR_RS00895 (WP_055036035.1, 558 aa), BVIR_RS01830 (WP_055036176.1, 375 aa), BVIR_RS04065 (WP_055036546.1, 379 aa), BVIR_RS06915 (WP_055037035.1, 390 aa), BVIR_RS08155 (WP_055038766.1, 577 aa), BVIR_RS10320 (WP_055038818.1, 393 aa), BVIR_RS10475 (WP_055037616.1, 594 aa), BVIR_RS13825 (WP_236823614.1, 376 aa)
- AcpP, Acyl carrier protein (COG0236): BVIR_RS01645 (WP_055036145.1, 89 aa), BVIR_RS03310 (WP_055036423.1, 78 aa), BVIR_RS05155 (WP_055036730.1, 93 aa), BVIR_RS13830 (WP_055038182.1, 1101 aa), BVIR_RS13910 (WP_055038195.1, 1154 aa)

Pathway or system: Fatty acids biosynthesis.
